One subsystem of AGORA2 Desulfovibrio piger ATCC 29098, a genome-scale metabolic model of Desulfovibrio piger ATCC 29098, version 2.01: 4 reactions and 4 genes.

1. Adenine Phosphoribosyltransferase, EC 2.4.2.7, 2.4.2.8
   Adenine + 5-Phospho-alpha-D-ribose 1-diphosphate → AMP + Diphosphate  (cytosol)
   Genes: 411464.8.peg.1376

2. Guanine Phosphoribosyltransferase, EC 2.4.2.22, 2.4.2.7, 2.4.2.8
   Guanine + 5-Phospho-alpha-D-ribose 1-diphosphate → GMP + Diphosphate  (cytosol)
   Genes: 411464.8.peg.974

3. Hypoxanthine Phosphoribosyltransferase (Hypoxanthine), EC 2.4.2.8
   Hypoxanthine + 5-Phospho-alpha-D-ribose 1-diphosphate → IMP + Diphosphate  (cytosol)
   Genes: 411464.8.peg.974

4. uracil phosphoribosyltransferase, EC 2.4.2.9
   5-Phospho-alpha-D-ribose 1-diphosphate + uracil → Diphosphate + UMP  (cytosol)
   Genes: 411464.8.peg.482 or (411464.8.peg.482 and 411464.8.peg.724)

Subsystem: Nucleotide salvage pathway